Organism: Mus musculus

Inferred computationally, by protein orthology, from the curated human pathway; names of forms and residue numbers follow that pathway's proteins.

Steps in order:

Reaction 1: PPA2A dephosphorylates SPRY2
Reaction: PPA2A (A:C):S112/S115 p-SPRY2 => PPA2A(A:C):SPRY2 + 2 Pi
Location: cytosol
Catalyst: PPA2A (A:C):S112/S115 p-SPRY2, protein serine/threonine phosphatase activity (EC 3.1.3.16)
Where:
  PPA2A (A:C):S112/S115 p-SPRY2 = complex of phospho-Spry2 {O-phospho-L-serine at 112, O-phospho-L-serine at 115}, PP2A (A:C)
  PP2A (A:C) = complex of PP2A (Calpha/Cbeta), PP2A A subunit (Ppp2r1a)
  PP2A (Calpha/Cbeta) = any of PPP2CA, PPP2CB
  PPA2A(A:C):SPRY2 = complex of SPRY2, PP2A (A:C)
References, PMID: 17255109
Followed by: step 2

Reaction 2: SPRY2 translocates to the plasma membrane
Reaction: PPA2A(A:C):SPRY2 [cytosol] => PP2A(A:C):SPRY2 [plasma membrane]
Where:
  PP2A(A:C):SPRY2 = complex of SPRY2, PP2A (A:C)
References, PMID: 11279012, 10887178, 12391162, 11238463
Followed by: step 9, step 3

Reaction 3: SRC phosphorylates SPRY2 on Y55 and Y227
Reaction: PP2A(A:C):SPRY2 [plasma membrane] + 2 ATP [cytosol] => PP2A(A:C):Y55/Y227-pSPRY2 [plasma membrane] + 2 ADP [cytosol]
Catalyst: SRC-1 [plasma membrane], protein tyrosine kinase activity (active unit: SRC-1) (EC 2.7.10.2)
Negative regulators: PP2A(A:C):S112/S121-pSPRY2 [plasma membrane]
Where:
  PP2A(A:C):Y55/Y227-pSPRY2 = complex of PP2A (A:C), phospho-Spry2 {O4'-phospho-L-tyrosine at 55, O4'-phospho-L-tyrosine at 227}
  PP2A(A:C):S112/S121-pSPRY2 = complex of PP2A (A:C), phospho-Spry2 {O-phospho-L-serine at 112, O-phospho-L-serine at 121}
References, PMID: 12815057, 15564375, 15637081, 16479008
Followed by: step 7, step 4

Reaction 4: SPRY2 binds CBL
Reaction: PP2A(A:C):Y55/Y227-pSPRY2 [plasma membrane] + CBL [cytosol] => PP2A (A:C) [cytosol] + Y55/Y227-pSPRY2:CBL [plasma membrane]
Where:
  Y55/Y227-pSPRY2:CBL = complex of CBL, phospho-Spry2 {O4'-phospho-L-tyrosine at 55, O4'-phospho-L-tyrosine at 227}
References, PMID: 12815057, 12593796, 11053437
Followed by: step 5

Reaction 5: Phosphorylated SPRY2 is ubiquitinated by CBL
Reaction: Y55/Y227-pSPRY2:CBL [plasma membrane] + ubiquitin [cytosol] => Ub:Y55/Y227-pSPRY2:CBL [plasma membrane]
Catalyst: Y55/Y227-pSPRY2:CBL [plasma membrane], ubiquitin protein ligase activity (active unit: CBL) (EC 2.3.2.-)
Where:
  ubiquitin = any of Ubiquitin (Uba52), Ubiquitin (Ubb 1), Ubiquitin (Pps27a) (Rps27a), Rps27a(77-152), Ubiquitin (Ubc 1), Ubiquitin (Ubc 2), Ubiquitin (Ubc 3), Ubiquitin related 1 (Ubc r1), Ubiquitin (Ubc 4), Ubiquitin (Ubc 5), Ubiquitin (Ubc 6), Ubiquitin (Ubc 7), Ubiquitin (Ubc 8)
  Ub:Y55/Y227-pSPRY2:CBL = complex of CBL, ubiquitin, phospho-Spry2 {O4'-phospho-L-tyrosine at 55, O4'-phospho-L-tyrosine at 227}
References, PMID: 12593795, 12593796
Followed by: step 6

Reaction 6: CBL dissociates from ubiquitinated p-SPRY2
Reaction: Ub:Y55/Y227-pSPRY2:CBL [plasma membrane] => Ub-(Y55/Y227)p-SPRY2 [plasma membrane] + CBL [cytosol]
Where:
  Ub-(Y55/Y227)p-SPRY2 = complex of ubiquitin, phospho-Spry2 {O4'-phospho-L-tyrosine at 55, O4'-phospho-L-tyrosine at 227}
References, PMID: 12593795, 12593796

Reaction 7: SPRY2 binds GRB2
Reaction: PP2A(A:C):Y55/Y227-pSPRY2 [plasma membrane] + GRB2-1 [cytosol] => PPA2A (A:C):Y55/Y227 p-SPRY2:GRB2 [plasma membrane]
Where:
  PPA2A (A:C):Y55/Y227 p-SPRY2:GRB2 = complex of PP2A(A:C):Y55/Y227-pSPRY2, GRB2-1
References, PMID: 16893902, 15637081
Followed by: step 8

Reaction 8: PPTN11 dephosphorylates SPRY2
Reaction: PPA2A (A:C):Y55/Y227 p-SPRY2:GRB2 [plasma membrane] => PP2A(A:C):Y55/Y227-pSPRY2 [plasma membrane] + GRB2-1 [cytosol]
Catalyst: PTPN11 [cytosol], protein tyrosine phosphatase activity (EC 3.1.3.48)
References, PMID: 15031289, 17993263

Reaction 9: SPRY2 is phosphorylated by phosphorylated MNK1
Reaction: PP2A(A:C):SPRY2 [plasma membrane] + 2 ATP [cytosol] => PP2A(A:C):S112/S121-pSPRY2 [plasma membrane] + 2 ADP [cytosol]
Catalyst: p-T250,T255,T385,S437-MKNK1 (Mknk1) [cytosol], protein serine/threonine kinase activity (EC 2.7.11.-)
Where:
  p-T250,T255,T385,S437-MKNK1 (Mknk1): with O-phospho-L-threonine at 250, O-phospho-L-threonine at 255, O-phospho-L-threonine at 385, O-phospho-L-serine at 437
References, PMID: 19690147, 16479008

Reaction 10: SPRY2 is serine phosphorylated in response to MAPK activation
Reaction: SPRY2:B-RAF => S110/S120 p-SPRY2:B-RAF
Location: cytosol
Activators (+): p-ERK dimer
Where:
  SPRY2:B-RAF = complex of BRAF, SPRY2
  S110/S120 p-SPRY2:B-RAF = complex of phospho-Spry2 {O-phospho-L-serine at 110, O-phospho-L-serine at 120}, BRAF
  p-ERK dimer = any of p-T202, Y204 MAPK3 dimer, p-T185,Y187 MAPK1 dimer
  p-T202, Y204 MAPK3 dimer = complex of 2 p-T202,Y204-MAPK3 (Mapk3)
  p-T202,Y204-MAPK3 (Mapk3): with O-phospho-L-threonine at 202, O4'-phospho-L-tyrosine at 204
  p-T185,Y187 MAPK1 dimer = complex of 2 p-T185,Y187-MAPK1 (Mapk1)
  p-T185,Y187-MAPK1 (Mapk1): with O-phospho-L-threonine at 185, O4'-phospho-L-tyrosine at 187
References, PMID: 19690147, 11698404
Followed by: step 11

Reaction 11: B-RAF dissociates from S110/S120 p-SPRY2
Reaction: S110/S120 p-SPRY2:B-RAF => phospho-Spry2 {O-phospho-L-serine at 110, O-phospho-L-serine at 120} + BRAF
Location: cytosol
References, PMID: 19690147

Genes (16): Braf, Cbl, Grb2, Mapk1, Mapk3, Mknk1, Ppp2ca, Ppp2cb, Ppp2r1a, Ptpn11, Rps27a, Spry2, Src, Uba52, Ubb, Ubc

These steps make up the pathway: Spry regulation of FGF signaling
Reactome R-MMU-1295596

Parent pathway: Negative regulation of FGFR1 signaling; Negative regulation of FGFR2 signaling; Negative regulation of FGFR3 signaling; Negative regulation of FGFR4 signaling

References, PMID: 19570949, 16893902, 19690147, 9458049